One subsystem of AGORA2 Murdochiella massiliensis CSUR P1987, a genome-scale metabolic model of Murdochiella massiliensis CSUR P1987, version 2.01: 4 reactions and 3 genes.
Reactions are grouped by the subsystem they have in other AGORA2 strains.

- ATP + GTP → AMP + Guanosine 3-diphosphate 5-triphosphate + H+ in the cytoplasm. GTP diphosphokinase (EC 2.7.6.5), encoded by BN3910_RS02550.
- H2O + NMN → phosphate + N-Ribosylnicotinamide in the cytoplasm. 5-Nucleotidase (dTMP) (EC 3.1.3.35, 3.1.3.5, 3.1.3.89), encoded by BN3910_RS03305.
- ATP + Riboflavin → ADP + FMN + H+ in the cytoplasm. Riboflavin Kinase (EC 2.7.1.26), encoded by BN3910_RS02195.
- ATP + FMN + H+ → FAD + Diphosphate in the cytoplasm. FMN Adenylyltransferase (EC 2.7.7.2), encoded by BN3910_RS02195.

Genes: BN3910_RS02195, BN3910_RS02550, BN3910_RS03305

Subsystem: Vitamin B2 metabolism